A KEGG organism pathway
Organism: Neomonachus schauinslandi (Hawaiian monk seal) (Eukaryotes > Animals > Mammals > Carnivora)
Genes are placed on KEGG's reference pathway by orthology. The organism may not use every step.

Interactions and regulation (reference wiring, genes placed by orthology):
- Key: -> activation, -| inhibition, => induced expression, =| repressed expression, --- binding, -+- dissociation, ..> indirect effect, -/- lost interaction, ... state change.
- 3',5'-Cyclic AMP -> RAPGEF2; PRKACB/PRKACA
- RAPGEF2 -> HRAS group (HRAS, KRAS, NRAS, RRAS, RRAS2, MRAS, 123323805 [HRAS])
- HRAS group -> BRAF; RAF1; ARAF
- HRAS group is linked to MAP3K1 (relation type not given)
- ARAF -> MAP2K1; MAP2K2 (phosphorylation)
- MAP2K2 phosphorylates MAPK1/MAPK3
- MAPK1/MAPK3 --- LAMTOR3
- MAPK1/MAPK3 phosphorylates MAPT, STMN1, PLA2G4A group (PLA2G4A, PLA2G4F, PLA2G4E, PLA2G4B, PLA2G4D), MKNK1/MKNK2, RPS6KA3 group (RPS6KA3, RPS6KA1, RPS6KA6, RPS6KA2), ELK1, ELK4 and the complex of MYC + MAX/110585644 [MAX]
- LAMTOR3 --- MAP2K1; MAP2K2
- MAP2K1 phosphorylates MAPK1/MAPK3
- RPS6KA3 group phosphorylates ATF4
- MKNK1/MKNK2 phosphorylates ATF4
- RAF1 phosphorylates MAP2K1 and MAP2K2
- BRAF phosphorylates MAP2K1 and MAP2K2
- MAP3K1 phosphorylates CHUK/IKBKB/IKBKG, MAP2K4, MAP2K1 and MAP2K2
- CHUK/IKBKB/IKBKG ..> NFKB1 group (NFKB1, NFKB2, RELA, RELB)
- MAP2K4 --- MAPK8IP3; CRKL/CRK; FLNA; ARRB2/ARRB1
- MAP2K4 phosphorylates MAPK9/MAPK8/MAPK10
- MAPK8IP3 --- MAP3K1
- MAPK9/MAPK8/MAPK10 --- MAPK8IP3; CRKL/CRK
- MAPK9/MAPK8/MAPK10 phosphorylates JUN/FOS, JUND, ELK1 and TP53
- MAPK9/MAPK8/MAPK10 -| NFATC1; NFATC3 (phosphorylation)
- PRKACB/PRKACA phosphorylates RAP1A/RAP1B
- RAP1A/RAP1B -> BRAF
- Diacylglycerol -> PRKCA/PRKCB/PRKCG; PRKACB/PRKACA
- PRKCA/PRKCB/PRKCG phosphorylates HRAS group and RAF1
- CACNA1A group (CACNA1A, CACNA1B, CACNA1C, CACNA1D, CACNA1E, CACNA1F, CACNA1G, CACNA1H, CACNA1I, CACNA1S, CACNA2D1, CACNA2D2, CACNA2D3, CACNA2D4, CACNB1, CACNB2, CACNB3, CACNB4, CACNG1, CACNG2, CACNG3, CACNG4, CACNG5, CACNG6, CACNG7, CACNG8) is linked to RASGRF1/RASGRF2 and RASGRP1 group (RASGRP1, RASGRP2, RASGRP3, RASGRP4) via Calcium cation
- RASGRP1 group -> HRAS group
- RASGRF1/RASGRF2 -> HRAS group
- EGF group (EGF, TGFA, EREG, AREG, FGF1, FGF2, FGF9, FGF4, FGF3, FGF16, FGF6, FGF7, FGF20, FGF10, FGF18, FGF17, FGF8, FGF5, FGF22, FGF19, FGF21, FGF23, NGF, BDNF, NTF3, NTF4, INS, IGF1, IGF2, PDGFA, PDGFB, PDGFD, PDGFC, CSF1, KITLG, FLT3LG, VEGFA, VEGFB, PGF, VEGFD, VEGFC, HGF, ANGPT1, ANGPT2, ANGPT4, EFNA1, EFNA3, EFNA4, EFNA5, EFNA2, GDNF, ARTN, PSPN, 110593961 [NRTN], 123323821 [NRTN]) -> EGFR group (EGFR, ERBB2, ERBB3, ERBB4, FGFR1, FGFR2, FGFR3, FGFR4, NGFR, NTRK2, INSR, IGF1R, PDGFRA, PDGFRB, CSF1R, KIT, FLT3, FLT1, FLT4, KDR, MET, TEK, EPHA2, RET, 110573455 [NTRK1], 123323631 [NTRK1])
- GNA12 group (GNA12, GNG12, 110587626 [GNG12], 110588681 [GNG12]) -> RASA2
- RASA2 -| HRAS group
- SOS1/SOS2 --- GRB2
- SOS1/SOS2 -> HRAS group
- GRB2 --- EGFR group
- NF1 -| HRAS group
- RASA1 -| HRAS group
- PTPRR group (PTPRR, PTPN5, PTPN7, DUSP3) -| MAPK1/MAPK3 (dephosphorylation)
- DUSP1 group (DUSP1, DUSP16, DUSP8, DUSP4, DUSP7, DUSP2, DUSP5, DUSP6, DUSP9, DUSP10) -| MAPK1/MAPK3 (dephosphorylation)
- HSPA8 group (HSPA8, HSPA6, 110574245 [HSPA1_6_8], 110586650 [HSPA1_6_8], 110586849 [HSPA1_6_8], 110586850 [HSPA1_6_8], 110586857 [HSPA1_6_8]) -| MAPK9/MAPK8/MAPK10
- PPP3CA group (PPP3CA, PPP3CC, PPP3CB, PPP3R2, PPP3R1) dephosphorylates NFATC1 and NFATC3
- the complex of SRF + ELK4 + ELK1 => FOS
- SRF --- ELK1; ELK4
- RAC1 group (RAC1, CDC42, RAC2, RAC3, 110572663 [RAC1], 110577050 [CDC42], 123325993 [CDC42]) -> MAP3K1; PAK1/PAK2
- PAK1/PAK2 phosphorylates MAP3K2/MAP3K3
- MAP4K4 phosphorylates MAP3K1
- MAP4K3 phosphorylates MAP3K1
- MAP3K9/MAP3K10/MAP3K21 phosphorylates MAP2K7
- MAP2K7 --- MAPK8IP3
- MAP2K7 phosphorylates MAPK9/MAPK8/MAPK10
- MAP3K8 phosphorylates MAP3K14, CHUK/IKBKB/IKBKG, MAP2K1 and MAP2K2
- MAP3K14 ..> NFKB1 group
- MAP3K14 phosphorylates CHUK/IKBKB/IKBKG
- PPM1A -| MAP2K3; MAP2K6; MAP2K7; MAP2K4 (dephosphorylation)
- MAP2K6 phosphorylates MAPK13 group (MAPK13, MAPK14, MAPK12, MAPK11)
- MAPK13 group phosphorylates ATF2, ELK1, TP53, ELK4, DDIT3, MAX/110585644 [MAX], MEF2C, MAPKAPK5/110573846 [MAPKAPK5], MAPKAPK2/MAPKAPK3, RPS6KA5/RPS6KA4/110591245 [RPS6KA4] and CDC25B/110571297 [CDC25B]
- RPS6KA5/RPS6KA4/110591245 [RPS6KA4] phosphorylates ATF4
- MAPKAPK2/MAPKAPK3 phosphorylates HSPB1 and ATF4
- MAPKAPK5/110573846 [MAPKAPK5] phosphorylates HSPB1
- MAP2K3 phosphorylates MAPK13 group
- MAPK8IP1/MAPK8IP2 --- MAPK9/MAPK8/MAPK10; MAP2K7; MAP3K11; MAP4K1
- MAP4K1 phosphorylates MAP3K11
- MAP3K11 --- MAPK8IP3
- MAP3K11 phosphorylates MAP2K7
- DUSP16 group (DUSP16, DUSP8, DUSP4, DUSP7, DUSP2, DUSP5, DUSP9, DUSP10) -| MAPK9/MAPK8/MAPK10; MAPK13 group (dephosphorylation)
- MECOM -| MAPK9/MAPK8/MAPK10
- TNF -> TNFRSF1A
- TNFRSF1A is linked to TRADD (relation type not given)
- TRADD -> TRAF2
- TRADD -> CASP3 (indirect effect)
- CASP3 -> STK4/STK3; PAK1/PAK2; MAP3K1
- TRAF2 -> 110576187 [MAP4K2]/123323854 [MAP4K2]; MAP3K5; MAP3K1; TAB1
- TAB1 -> MAP3K7
- MAP3K7 phosphorylates MAP3K14, CHUK/IKBKB/IKBKG, MAP2K3, MAP2K6 and NLK
- MAP3K5 phosphorylates MAP2K3 and MAP2K6
- IL1A/IL1B -> IL1R1/IL1RAP
- IL1R1/IL1RAP -> MYD88
- MYD88 -> IRAK1/IRAK4
- IRAK1/IRAK4 -> TRAF6 (indirect effect)
- TRAF6 --- TAB1
- FASLG -> FAS
- FAS -> DAXX
- DAXX -> MAP3K5
- TGFB1/TGFB2/TGFB3 -> TGFBR2/TGFBR1
- TGFBR2/TGFBR1 -> DAXX
- Lipopolysaccharide -> CD14
- CD14 ..> TAB1
- MAP3K12/MAP3K13 phosphorylates MAP2K7
- MAP3K20 phosphorylates MAP2K7
- MAP3K6 phosphorylates MAP2K3 and MAP2K6
- AKT1/AKT3/AKT2 -| MAP3K5; MAP2K4 (phosphorylation)
- PTPRR group -| MAPK9/MAPK8/MAPK10; MAPK13 group (dephosphorylation)
- GADD45A/GADD45G/GADD45B -> MAP3K4
- MAP3K4 -> MAP2K3; MAP2K6 (phosphorylation)
- TAB2 --- TRAF6
- TAB2 -> MAP3K7
- ECSIT --- TRAF6
- TAOK2/TAOK3/TAOK1 -> MAP2K3; MAP2K6 (phosphorylation)
- PPM1B -| MAP3K7 (dephosphorylation)
- PPP5C -| MAP3K5 (dephosphorylation)
- MAP2K5 phosphorylates MAPK7
- MAPK7 phosphorylates NR4A1

Genes:
- MYD88 (110569660): myeloid differentiation primary response protein MyD88 isoform X2 [K04729]
- FGFR3 (110569786): fibroblast growth factor receptor 3 isoform X1 [K05094; EC 2.7.10.1]
- NTRK2 (110569991): BDNF/NT-3 growth factors receptor isoform X2 [K04360; EC 2.7.10.1]
- FLT1 (110570210): vascular endothelial growth factor receptor 1 [K05096; EC 2.7.10.1]
- FGF9 (110570244): fibroblast growth factor 9 [K04358]
- FLT3 (110570275): receptor-type tyrosine-protein kinase FLT3 [K05092; EC 2.7.10.1]
- MAP3K3 (110570388): mitogen-activated protein kinase kinase kinase 3 isoform X2 [K04421; EC 2.7.11.25]
- CACNG1 (110570407): voltage-dependent calcium channel gamma-1 subunit [K04866]
- CACNG4 (110570408): voltage-dependent calcium channel gamma-4 subunit [K04869]
- CACNG5 (110570409): voltage-dependent calcium channel gamma-5 subunit [K04870]
- PRKCA (110570410): protein kinase C alpha type [K02677; EC 2.7.11.13]
- MAP2K6 (110570428): dual specificity mitogen-activated protein kinase kinase 6 [K04433; EC 2.7.12.2]
- MAPT (110570453): microtubule-associated protein tau isoform X2 [K04380]
- PTPRR (110570547): receptor-type tyrosine-protein phosphatase R isoform X1 [K04458; EC 3.1.3.48]
- RAP1B (110570611): ras-related protein Rap-1b [K07836]
- MRAS (110570715): ras-related protein M-Ras isoform X2 [K07831]
- CACNA1F (110570742): voltage-dependent L-type calcium channel subunit alpha-1F isoform X1 [K04853]
- RASA2 (110570821): ras GTPase-activating protein 2 isoform X1 [K08053]
- TGFBR2 (110570864): TGF-beta receptor type-2 isoform X1 [K04388; EC 2.7.11.30]
- 110571297: LOW QUALITY PROTEIN: M-phase inducer phosphatase 2-like [K05866; EC 3.1.3.48]
- ELK1 (110571415): ETS domain-containing protein Elk-1 isoform X1 [K04375]
- PGF (110571448): placenta growth factor isoform X2 [K16859]
- FOS (110571456): proto-oncogene c-Fos [K04379]
- ARAF (110571460): serine/threonine-protein kinase A-Raf isoform X1 [K08845; EC 2.7.11.1]
- TGFB3 (110571461): transforming growth factor beta-3 proprotein [K13377]
- RPS6KA5 (110571509): ribosomal protein S6 kinase alpha-5 isoform X1 [K04445; EC 2.7.11.1]
- MAP3K9 (110571621): mitogen-activated protein kinase kinase kinase 9 [K04417; EC 2.7.11.25]
- AKT1 (110571694): RAC-alpha serine/threonine-protein kinase [K04456; EC 2.7.11.1]
- GADD45A (110571814): growth arrest and DNA damage-inducible protein GADD45 alpha isoform X1 [K04402]
- GNG12 (110571845): guanine nucleotide-binding protein G(I)/G(S)/G(O) subunit gamma-12 [K04347]
- GNA12 (110571937): guanine nucleotide-binding protein subunit alpha-12 [K04346]
- PDGFA (110571958): platelet-derived growth factor subunit A isoform X1 [K04359]
- RAC1 (110571993): ras-related C3 botulinum toxin substrate 1 isoform X1 [K04392]
- IL1R1 (110572074): LOW QUALITY PROTEIN: interleukin-1 receptor type 1 [K04386]
- MAP4K4 (110572075): mitogen-activated protein kinase kinase kinase kinase 4 isoform X1 [K04407; EC 2.7.11.1]
- LAMTOR3 (110572107): ragulator complex protein LAMTOR3 [K04370]
- PPP3CA (110572137): serine/threonine-protein phosphatase 2B catalytic subunit alpha isoform isoform X1 [K04348; EC 3.1.3.16]
- NFKB1 (110572155): nuclear factor NF-kappa-B p105 subunit isoform X1 [K02580]
- RASGRF1 (110572341): ras-specific guanine nucleotide-releasing factor 1 [K04349]
- IGF1R (110572370): insulin-like growth factor 1 receptor [K05087; EC 2.7.10.1]
- RAC3 (110572418): ras-related C3 botulinum toxin substrate 3 [K07861]
- GRB2 (110572604): growth factor receptor-bound protein 2 [K04364]
- TEK (110572635): angiopoietin-1 receptor [K05121; EC 2.7.10.1]
- VEGFD (110572650): vascular endothelial growth factor D [K05449]
- 110572663: LOW QUALITY PROTEIN: ras-related C3 botulinum toxin substrate 1-like [K04392]
- RELB (110572759): transcription factor RelB [K09253]
- PPP5C (110572791): serine/threonine-protein phosphatase 5 isoform X1 [K04460; EC 3.1.3.16]
- FGF21 (110572846): LOW QUALITY PROTEIN: fibroblast growth factor 21 [K22429]
- NTF4 (110572858): neurotrophin-4 [K12457]
- FLT3LG (110572873): fms-related tyrosine kinase 3 ligand isoform X1 [K05454]
- RRAS (110572880): ras-related protein R-Ras isoform X1 [K07829]
- FGF2 (110573062): LOW QUALITY PROTEIN: fibroblast growth factor 2 [K18497]
- FGFR1 (110573154): fibroblast growth factor receptor 1 isoform X2 [K04362; EC 2.7.10.1]
- IKBKB (110573165): inhibitor of nuclear factor kappa-B kinase subunit beta [K07209; EC 2.7.11.10]
- MAP3K14 (110573171): mitogen-activated protein kinase kinase kinase 14 [K04466; EC 2.7.11.25]
- DUSP3 (110573200): dual specificity protein phosphatase 3 [K17614; EC 3.1.3.16, 3.1.3.48]
- 110573455: high affinity nerve growth factor receptor [K03176; EC 2.7.10.1]
- EFNA1 (110573487): ephrin-A1 isoform X1 [K05462]
- EFNA3 (110573566): LOW QUALITY PROTEIN: ephrin-A3 [K05462]
- EFNA4 (110573567): ephrin-A4 isoform X1 [K05462]
- RPS6KA3 (110573590): ribosomal protein S6 kinase alpha-3 [K04373; EC 2.7.11.1]
- PRKCG (110573626): protein kinase C gamma type [K19663; EC 2.7.11.13]
- CACNG7 (110573628): voltage-dependent calcium channel gamma-7 subunit [K04872]
- CACNG6 (110573702): voltage-dependent calcium channel gamma-6 subunit [K04871]
- CACNG8 (110573703): voltage-dependent calcium channel gamma-8 subunit [K04873]
- 110573846: LOW QUALITY PROTEIN: MAP kinase-activated protein kinase 5-like [K04442; EC 2.7.11.1]
- PTPN7 (110573851): tyrosine-protein phosphatase non-receptor type 7 [K18019; EC 3.1.3.48]
- CACNA1S (110573862): voltage-dependent L-type calcium channel subunit alpha-1S [K04857]
- CACNA1E (110573949): voltage-dependent R-type calcium channel subunit alpha-1E isoform X1 [K04852]
- FASLG (110574012): tumor necrosis factor ligand superfamily member 6 isoform X1 [K04389]
- MAPKAPK2 (110574092): MAP kinase-activated protein kinase 2 isoform X1 [K04443; EC 2.7.11.1]
- AKT3 (110574156): RAC-gamma serine/threonine-protein kinase [K04456; EC 2.7.11.1]
- IKBKG (110574194): NF-kappa-B essential modulator [K07210]
- PLA2G4A (110574204): cytosolic phospholipase A2 [K16342; EC 3.1.1.4]
- 110574245: LOW QUALITY PROTEIN: heat shock cognate 71 kDa protein-like [K03283]
- JUND (110574421): transcription factor jun-D [K04449]
- FLNA (110574483): filamin-A isoform X1 [K04437]
- IRAK1 (110574588): interleukin-1 receptor-associated kinase 1 isoform X1 [K04730; EC 2.7.11.1]
- STMN1 (110574775): stathmin [K04381]
- MKNK1 (110575020): MAP kinase-interacting serine/threonine-protein kinase 1 isoform X1 [K04372; EC 2.7.11.1]
- JUN (110575086): transcription factor AP-1 isoform X1 [K04448]
- EPHA2 (110575141): ephrin type-A receptor 2 [K05103; EC 2.7.10.1]
- CDC42 (110575167): cell division control protein 42 homolog isoform X1 [K04393]
- RPS6KA1 (110575189): ribosomal protein S6 kinase alpha-1 isoform X1 [K04373; EC 2.7.11.1]
- MAP3K6 (110575399): mitogen-activated protein kinase kinase kinase 6 [K04425; EC 2.7.11.25]
- EGF (110575510): pro-epidermal growth factor isoform X1 [K04357]
- DAXX (110575583): death domain-associated protein 6 isoform X2 [K02308]
- MAPK13 (110575614): mitogen-activated protein kinase 13 isoform X1 [K04441; EC 2.7.11.24]
- MAPK14 (110575674): mitogen-activated protein kinase 14 isoform X1 [K04441; EC 2.7.11.24]
- VEGFB (110575938): vascular endothelial growth factor B isoform X1 [K16858]
- RPS6KA4 (110575951): ribosomal protein S6 kinase alpha-4 isoform X1 [K16510; EC 2.7.11.1]
- RASGRP2 (110575955): RAS guanyl-releasing protein 2 [K12361]
- MAP3K11 (110575984): mitogen-activated protein kinase kinase kinase 11 isoform X1 [K04419; EC 2.7.11.25]
- RELA (110575986): transcription factor p65 [K04735]
- FGF4 (110576064): fibroblast growth factor 4 [K04358]
- MAPK8IP1 (110576067): C-Jun-amino-terminal kinase-interacting protein 1 [K04434]
- IGF2 (110576079): insulin-like growth factor II [K13769]
- INS (110576080): insulin [K04526]
- 110576187: mitogen-activated protein kinase kinase kinase kinase 2 [K04414; EC 2.7.11.1]
- FGF19 (110576212): fibroblast growth factor 19 [K22603]
- FGF3 (110576213): fibroblast growth factor 3 [K04358]
- TRAF6 (110576276): TNF receptor-associated factor 6 [K03175; EC 2.3.2.27]
- RRAS2 (110576593): ras-related protein R-Ras2 [K07830]
- PTPN5 (110576632): tyrosine-protein phosphatase non-receptor type 5 isoform X1 [K18018; EC 3.1.3.48]
- BDNF (110576669): brain-derived neurotrophic factor [K04355]
- NFATC1 (110576910): nuclear factor of activated T-cells, cytoplasmic 1 isoform X1 [K04446]
- 110577050: cell division control protein 42 homolog [K04393]
- MAP3K8 (110577249): mitogen-activated protein kinase kinase kinase 8 [K04415; EC 2.7.11.25]
- ELK4 (110577280): ETS domain-containing protein Elk-4 [K04376]
- MAP3K12 (110577397): mitogen-activated protein kinase kinase kinase 12 isoform X1 [K04423; EC 2.7.11.25]
- PRKCB (110577506): protein kinase C beta type [K19662; EC 2.7.11.13]
- CACNG3 (110577527): voltage-dependent calcium channel gamma-3 subunit [K04868]
- MAPKAPK3 (110577533): MAP kinase-activated protein kinase 3 isoform X1 [K04444; EC 2.7.11.1]
- CACNA2D2 (110577612): voltage-dependent calcium channel subunit alpha-2/delta-2 isoform X1 [K04859]
- ERBB3 (110577757): receptor tyrosine-protein kinase erbB-3 [K05084; EC 2.7.10.1]
- DDIT3 (110577775): DNA damage-inducible transcript 3 protein [K04452]
- TAB1 (110577941): TGF-beta-activated kinase 1 and MAP3K7-binding protein 1 [K04403]
- KITLG (110577997): kit ligand [K05461]
- DUSP6 (110577999): dual specificity protein phosphatase 6 isoform X1 [K21946; EC 3.1.3.16, 3.1.3.48]
- IGF1 (110578055): insulin-like growth factor I isoform X1 [K05459]
- CACNG2 (110578102): voltage-dependent calcium channel gamma-2 subunit [K04867]
- DUSP9 (110578105): dual specificity protein phosphatase 9 [K18498; EC 3.1.3.16, 3.1.3.48]
- RAC2 (110578113): ras-related C3 botulinum toxin substrate 2 [K07860]
- PDGFB (110578163): platelet-derived growth factor subunit B isoform X1 [K17386]
- ATF4 (110578169): cyclic AMP-dependent transcription factor ATF-4 [K04374]
- CACNA1I (110578173): voltage-dependent T-type calcium channel subunit alpha-1I [K04856]
- MAPK8IP2 (110578262): C-Jun-amino-terminal kinase-interacting protein 2 [K04435]
- MAPK12 (110578302): mitogen-activated protein kinase 12 isoform X1 [K04441; EC 2.7.11.24]
- MAPK11 (110578303): mitogen-activated protein kinase 11 isoform X1 [K04441; EC 2.7.11.24]
- MAPK1 (110578336): mitogen-activated protein kinase 1 isoform X1 [K04371; EC 2.7.11.24]
- CRKL (110578344): crk-like protein isoform X1 [K04438]
- FGF16 (110578384): fibroblast growth factor 16 [K04358]
- ANGPT1 (110578785): angiopoietin-1 isoform X1 [K05465]
- ARTN (110578833): artemin [K25415]
- MYC (110578930): myc proto-oncogene protein [K04377]
- STK3 (110579145): serine/threonine-protein kinase 3 [K04412]
- CDC25B (110579344): M-phase inducer phosphatase 2 isoform X1 [K05866; EC 3.1.3.48]
- ANGPT4 (110579420): angiopoietin-4 [K05467]
- STK4 (110579448): serine/threonine-protein kinase 4 isoform X1 [K04411]
- CACNA2D1 (110580141): voltage-dependent calcium channel subunit alpha-2/delta-1 isoform X1 [K04858]
- HGF (110580160): hepatocyte growth factor isoform X1 [K05460]
- FLT4 (110580280): vascular endothelial growth factor receptor 3 [K05097; EC 2.7.10.1]
- MAPK9 (110580283): LOW QUALITY PROTEIN: mitogen-activated protein kinase 9 [K04440; EC 2.7.11.24]
- CSF1 (110580319): macrophage colony-stimulating factor 1 isoform X1 [K05453]
- NRAS (110580342): GTPase NRas [K07828]
- NGF (110580497): beta-nerve growth factor [K02582]
- RAP1A (110580572): ras-related protein Rap-1A [K04353]
- PRKACB (110580659): cAMP-dependent protein kinase catalytic subunit beta [K04345; EC 2.7.11.11]
- CACNA2D4 (110580741): voltage-dependent calcium channel subunit alpha-2/delta-4 [K04861]
- DUSP16 (110580858): dual specificity protein phosphatase 16 [K04459; EC 3.1.3.16, 3.1.3.48]
- KRAS (110580861): GTPase KRas isoform X1 [K07827]
- TNFRSF1A (110580878): tumor necrosis factor receptor superfamily member 1A [K03158]
- NTF3 (110580991): neurotrophin-3 [K04356]
- FGF23 (110581002): fibroblast growth factor 23 [K22428]
- CACNA1C (110581023): voltage-dependent L-type calcium channel subunit alpha-1C isoform X1 [K04850]
- FGF6 (110581035): fibroblast growth factor 6 [K04358]
- RPS6KA6 (110581190): ribosomal protein S6 kinase alpha-6 [K04373; EC 2.7.11.1]
- TRAF2 (110581233): TNF receptor-associated factor 2 isoform X1 [K03173; EC 2.3.2.27]
- CACNA1B (110581302): voltage-dependent N-type calcium channel subunit alpha-1B [K04849]
- PPP3R2 (110581497): calcineurin subunit B type 2 [K06268]
- TGFBR1 (110581718): TGF-beta receptor type-1 isoform X1 [K04674; EC 2.7.11.30]
- SRF (110581974): serum response factor isoform X1 [K04378]
- VEGFA (110581991): vascular endothelial growth factor A isoform X1 [K05448]
- HRAS (110582206): GTPase HRas isoform X1 [K02833]
- DUSP8 (110582212): dual specificity protein phosphatase 8 [K04459; EC 3.1.3.16, 3.1.3.48]
- PAK2 (110582355): serine/threonine-protein kinase PAK 2 [K04410; EC 2.7.11.1]
- MAP3K13 (110582357): LOW QUALITY PROTEIN: mitogen-activated protein kinase kinase kinase 13 [K04422; EC 2.7.11.25]
- IL1RAP (110582733): interleukin-1 receptor accessory protein [K04723]
- BRAF (110582758): serine/threonine-protein kinase B-raf isoform X1 [K04365; EC 2.7.11.1]
- MAP3K5 (110583064): mitogen-activated protein kinase kinase kinase 5 [K04426; EC 2.7.11.25]
- RPS6KA2 (110583155): ribosomal protein S6 kinase alpha-2 isoform X1 [K04373; EC 2.7.11.1]
- MAP3K4 (110583163): mitogen-activated protein kinase kinase kinase 4 [K04428; EC 2.7.11.25]
- TAB2 (110583336): TGF-beta-activated kinase 1 and MAP3K7-binding protein 2 [K04404]
- MAP3K7 (110583654): mitogen-activated protein kinase kinase kinase 7 isoform X2 [K04427; EC 2.7.11.25]
- MAP2K5 (110583815): dual specificity mitogen-activated protein kinase kinase 5 isoform X1 [K04463; EC 2.7.12.2]
- FGF7 (110583827): fibroblast growth factor 7 isoform X1 [K04358]
- MAP2K1 (110584045): dual specificity mitogen-activated protein kinase kinase 1 [K04368; EC 2.7.12.2]
- DUSP4 (110584084): dual specificity protein phosphatase 4 [K04459; EC 3.1.3.16, 3.1.3.48]
- CASP3 (110584089): caspase-3 isoform X1 [K02187; EC 3.4.22.56]
- VEGFC (110584200): vascular endothelial growth factor C [K05449]
- FGF20 (110584236): fibroblast growth factor 20 [K04358]
- ANGPT2 (110584268): angiopoietin-2 isoform X1 [K05466]
- GADD45G (110584301): growth arrest and DNA damage-inducible protein GADD45 gamma isoform X1 [K04402]
- MAP2K3 (110584435): dual specificity mitogen-activated protein kinase kinase 3 [K04432; EC 2.7.12.2]
- TP53 (110584444): cellular tumor antigen p53 [K04451]
- MAP2K4 (110584510): dual specificity mitogen-activated protein kinase kinase 4 isoform X2 [K04430; EC 2.7.12.2]
- ARRB2 (110584511): LOW QUALITY PROTEIN: beta-arrestin-2 [K04439]
- MAPK7 (110584596): mitogen-activated protein kinase 7 [K04464; EC 2.7.11.24]
- CACNA2D3 (110584761): voltage-dependent calcium channel subunit alpha-2/delta-3 [K04860]
- CACNA1D (110584803): voltage-dependent L-type calcium channel subunit alpha-1D isoform X1 [K04851]
- RAF1 (110584928): RAF proto-oncogene serine/threonine-protein kinase isoform X2 [K04366; EC 2.7.11.1]
- DUSP7 (110585062): dual specificity protein phosphatase 7 isoform X1 [K04459; EC 3.1.3.16, 3.1.3.48]
- PLA2G4F (110585416): cytosolic phospholipase A2 zeta isoform X1 [K16342; EC 3.1.1.4]
- PLA2G4E (110585417): cytosolic phospholipase A2 epsilon isoform X2 [K16342; EC 3.1.1.4]
- PLA2G4B (110585419): cytosolic phospholipase A2 beta [K16342; EC 3.1.1.4]
- PLA2G4D (110585435): cytosolic phospholipase A2 delta [K16342; EC 3.1.1.4]
- RASGRP1 (110585551): RAS guanyl-releasing protein 1 isoform X1 [K04350]
- 110585644: LOW QUALITY PROTEIN: protein max-like [K04453]
- MAP3K2 (110585725): mitogen-activated protein kinase kinase kinase 2 [K04420; EC 2.7.11.25]
- FAS (110585971): tumor necrosis factor receptor superfamily member 6 [K04390]
- MAP3K21 (110586000): mitogen-activated protein kinase kinase kinase 21 [K17534; EC 2.7.11.25]
- GDNF (110586138): glial cell line-derived neurotrophic factor [K05452]
- HSPA8 (110586368): heat shock cognate 71 kDa protein isoform X1 [K03283]
- PDGFD (110586385): platelet-derived growth factor D isoform X1 [K05450]
- FGF10 (110586488): fibroblast growth factor 10 [K04358]
- CACNB2 (110586569): voltage-dependent L-type calcium channel subunit beta-2 isoform X1 [K04863]
- 110586650: LOW QUALITY PROTEIN: heat shock cognate 71 kDa protein-like [K03283]
- TNF (110586713): tumor necrosis factor [K03156]
- PDGFRB (110586749): platelet-derived growth factor receptor beta isoform X1 [K05089; EC 2.7.10.1]
- 110586849: heat shock 70 kDa protein 1 [K03283]
- 110586850: heat shock 70 kDa protein 1 [K03283]
- 110586857: heat shock 70 kDa protein 1-like [K03283]
- SOS1 (110587156): son of sevenless homolog 1 isoform X1 [K03099]
- IL1B (110587160): interleukin-1 beta [K04519]
- IL1A (110587162): interleukin-1 alpha isoform X1 [K04383]
- RASGRP3 (110587286): ras guanyl-releasing protein 3 isoform X2 [K12362]
- DUSP2 (110587400): dual specificity protein phosphatase 2 [K04459; EC 3.1.3.16, 3.1.3.48]
- MAP4K3 (110587564): mitogen-activated protein kinase kinase kinase kinase 3 isoform X1 [K04406; EC 2.7.11.1]
- 110587626: guanine nucleotide-binding protein G(I)\/G(S)\/G(O) subunit gamma-12-like [K04347]
- CACNA1H (110587797): voltage-dependent T-type calcium channel subunit alpha-1H isoform X1 [K04855]
- MAPK8IP3 (110587886): C-Jun-amino-terminal kinase-interacting protein 3 isoform X1 [K04436]
- FGF18 (110588038): fibroblast growth factor 18 [K04358]
- DUSP1 (110588080): dual specificity protein phosphatase 1 [K21278; EC 3.1.3.16, 3.1.3.48]
- TGFB2 (110588122): transforming growth factor beta-2 proprotein isoform X2 [K13376]
- DUSP10 (110588137): dual specificity protein phosphatase 10 [K20216; EC 3.1.3.16, 3.1.3.48]
- HSPA6 (110588176): LOW QUALITY PROTEIN: heat shock 70 kDa protein 6 [K03283]
- MAPKAPK5 (110588213): MAP kinase-activated protein kinase 5 isoform X1 [K04442; EC 2.7.11.1]
- RAPGEF2 (110588368): rap guanine nucleotide exchange factor 2 isoform X2 [K08018]
- FGFR4 (110588399): fibroblast growth factor receptor 4 isoform X1 [K05095; EC 2.7.10.1]
- PDGFC (110588527): platelet-derived growth factor C [K05450]
- FGF17 (110588591): fibroblast growth factor 17 isoform X1 [K04358]
- PPP3CC (110588665): serine/threonine-protein phosphatase 2B catalytic subunit gamma isoform isoform X1 [K04348; EC 3.1.3.16]
- 110588681: guanine nucleotide-binding protein G(I)\/G(S)\/G(O) subunit gamma-12-like [K04347]
- TGFA (110588715): protransforming growth factor alpha [K08774]
- PPP3R1 (110588763): calcineurin subunit B type 1 [K06268]
- MET (110588887): hepatocyte growth factor receptor [K05099; EC 2.7.10.1]
- MEF2C (110589011): myocyte-specific enhancer factor 2C isoform X3 [K04454]
- NFKB2 (110589069): nuclear factor NF-kappa-B p100 subunit isoform X1 [K04469]
- RASGRF2 (110589202): ras-specific guanine nucleotide-releasing factor 2 [K12326]
- DUSP5 (110589205): dual specificity protein phosphatase 5 [K04459; EC 3.1.3.16, 3.1.3.48]
- CHUK (110589216): inhibitor of nuclear factor kappa-B kinase subunit alpha [K04467; EC 2.7.11.10]
- RET (110589447): LOW QUALITY PROTEIN: proto-oncogene tyrosine-protein kinase receptor Ret [K05126; EC 2.7.10.1]
- FGF8 (110589506): LOW QUALITY PROTEIN: fibroblast growth factor 8 [K04358]
- MAPK8 (110589690): mitogen-activated protein kinase 8 isoform X1 [K04440; EC 2.7.11.24]
- PPP3CB (110589703): serine/threonine-protein phosphatase 2B catalytic subunit beta isoform isoform X1 [K04348; EC 3.1.3.16]
- TAOK2 (110589758): serine/threonine-protein kinase TAO2 isoform X1 [K04429; EC 2.7.11.1]
- MAPK3 (110589825): mitogen-activated protein kinase 3 [K04371; EC 2.7.11.24]
- HSPB1 (110589935): heat shock protein beta-1 [K04455]
- RASGRP4 (110590079): RAS guanyl-releasing protein 4 [K12363]
- TGFB1 (110590084): transforming growth factor beta-1 proprotein isoform X2 [K13375]
- CSF1R (110590120): macrophage colony-stimulating factor 1 receptor [K05090; EC 2.7.10.1]
- MAP3K10 (110590249): mitogen-activated protein kinase kinase kinase 10 [K04418; EC 2.7.11.25]
- AKT2 (110590250): RAC-beta serine/threonine-protein kinase [K04456; EC 2.7.11.1]
- MAP4K1 (110590253): mitogen-activated protein kinase kinase kinase kinase 1 [K04408; EC 2.7.11.1]
- PPM1B (110590366): protein phosphatase 1B isoform X1 [K04461; EC 3.1.3.16]
- MAX (110590511): protein max isoform X1 [K04453]
- SOS2 (110590530): son of sevenless homolog 2 isoform X1 [K03099]
- PPM1A (110590625): protein phosphatase 1A [K04457; EC 3.1.3.16]
- EFNA5 (110590694): ephrin-A5 isoform X1 [K05462]
- KDR (110590753): vascular endothelial growth factor receptor 2 [K05098; EC 2.7.10.1]
- KIT (110590818): mast/stem cell growth factor receptor Kit isoform X1 [K05091; EC 2.7.10.1]
- PDGFRA (110590873): platelet-derived growth factor receptor alpha [K04363; EC 2.7.10.1]
- RASA1 (110590962): LOW QUALITY PROTEIN: ras GTPase-activating protein 1 [K04352]
- FGF1 (110590990): fibroblast growth factor 1 isoform X1 [K18496]
- CD14 (110591020): monocyte differentiation antigen CD14 [K04391]
- 110591245: LOW QUALITY PROTEIN: ribosomal protein S6 kinase alpha-4-like [K16510; EC 2.7.11.1]
- MAP3K1 (110591252): mitogen-activated protein kinase kinase kinase 1 [K04416; EC 2.7.11.25]
- EREG (110591375): proepiregulin [K09784]
- MAPK10 (110591392): mitogen-activated protein kinase 10 isoform X1 [K04440; EC 2.7.11.24]
- FGF5 (110591486): fibroblast growth factor 5 isoform X1 [K04358]
- AREG (110591506): amphiregulin [K09782]
- MECOM (110591643): histone-lysine N-methyltransferase MECOM isoform X2 [K04462; EC 2.1.1.367]
- CACNB4 (110591893): voltage-dependent L-type calcium channel subunit beta-4 isoform X1 [K04865]
- ERBB4 (110592019): receptor tyrosine-protein kinase erbB-4 [K05085; EC 2.7.10.1]
- MAP3K20 (110592356): mitogen-activated protein kinase kinase kinase 20 isoform X2 [K04424; EC 2.7.11.25]
- ATF2 (110592390): cyclic AMP-dependent transcription factor ATF-2 isoform X1 [K04450]
- TAOK3 (110592572): serine/threonine-protein kinase TAO3 [K04429; EC 2.7.11.1]
- EGFR (110592687): epidermal growth factor receptor isoform X1 [K04361; EC 2.7.10.1]
- FGFR2 (110592729): fibroblast growth factor receptor 2 isoform X1 [K05093; EC 2.7.10.1]
- CACNA1G (110592800): voltage-dependent T-type calcium channel subunit alpha-1G isoform X1 [K04854]
- TRADD (110592808): tumor necrosis factor receptor type 1-associated DEATH domain protein isoform X1 [K03171]
- NLK (110592921): serine/threonine-protein kinase NLK [K04468; EC 2.7.11.24]
- CRK (110592943): adapter molecule crk isoform X1 [K04438]
- CACNB1 (110593075): voltage-dependent L-type calcium channel subunit beta-1 isoform X1 [K04862]
- NF1 (110593082): LOW QUALITY PROTEIN: neurofibromin [K08052]
- NGFR (110593102): tumor necrosis factor receptor superfamily member 16 [K02583]
- ERBB2 (110593180): receptor tyrosine-protein kinase erbB-2 isoform X5 [K05083; EC 2.7.10.1]
- TAOK1 (110593313): serine/threonine-protein kinase TAO1 isoform X2 [K04429; EC 2.7.11.1]
- ARRB1 (110593352): beta-arrestin-1 [K04439]
- PAK1 (110593463): serine/threonine-protein kinase PAK 1 [K04409; EC 2.7.11.1]
- IRAK4 (110593539): interleukin-1 receptor-associated kinase 4 [K04733; EC 2.7.11.1]
- NR4A1 (110593540): nuclear receptor subfamily 4 group A member 1 [K04465]
- CACNB3 (110593647): voltage-dependent L-type calcium channel subunit beta-3 isoform X1 [K04864]
- INSR (110593671): insulin receptor isoform X1 [K04527; EC 2.7.10.1]
- MAP2K2 (110593734): dual specificity mitogen-activated protein kinase kinase 2 [K04369; EC 2.7.12.2]
- MKNK2 (110593738): MAP kinase-interacting serine/threonine-protein kinase 2 isoform X1 [K04372; EC 2.7.11.1]
- ECSIT (110593751): evolutionarily conserved signaling intermediate in Toll pathway, mitochondrial [K04405]
- CACNA1A (110593832): voltage-dependent P/Q-type calcium channel subunit alpha-1A [K04344]
- GADD45B (110593844): growth arrest and DNA damage-inducible protein GADD45 beta isoform X2 [K04402]
- MAP2K7 (110593849): dual specificity mitogen-activated protein kinase kinase 7 isoform X1 [K04431; EC 2.7.12.2]
- FGF22 (110593959): fibroblast growth factor 22 isoform X2 [K04358]
- 110593961: neurturin [K25414]
- PSPN (110594058): persephin [K25416]
- EFNA2 (110594092): ephrin-A2 [K05462]
- PRKACA (110594123): cAMP-dependent protein kinase catalytic subunit alpha isoform X1 [K04345; EC 2.7.11.11]
- NFATC3 (110594240): nuclear factor of activated T-cells, cytoplasmic 3 isoform X1 [K17333]
- 123323631: high affinity nerve growth factor receptor [K03176; EC 2.7.10.1]
- 123323805: GTPase HRas-like [K02833]
- 123323821: neurturin [K25414]
- 123323854: mitogen-activated protein kinase kinase kinase kinase 2-like [K04414; EC 2.7.11.1]
- 123325993: cell division control protein 42 homolog [K04393]

Compounds on the reference map, across all species:
Calcium cation; Diacylglycerol; Lipopolysaccharide; 3',5'-Cyclic AMP; D-myo-Inositol 1,4,5-trisphosphate

Name of this pathway: MAPK signaling pathway - Neomonachus schauinslandi (Hawaiian monk seal)
KEGG pathway nsu04010
Class: Environmental Information Processing > Signal transduction

The mitogen-activated protein kinase (MAPK) cascade is a highly conserved module that is involved in various cellular functions, including cell proliferation, differentiation and migration. Mammals express at least four distinctly regulated groups of MAPKs, extracellular signal-related kinases (ERK)-1/2, Jun amino-terminal kinases (JNK1/2/3), p38 proteins (p38alpha/beta/gamma/delta) and ERK5, that are activated by specific MAPKKs: MEK1/2 for ERK1/2, MKK3/6 for the p38, MKK4/7 (JNKK1/2) for the JNKs, and MEK5 for ERK5. Each MAPKK, however, can be activated by more than one MAPKKK, increasing the complexity and diversity of MAPK signalling. Presumably each MAPKKK confers responsiveness to distinct stimuli. For example, activation of ERK1/2 by growth factors depends on the MAPKKK c-Raf, but other MAPKKKs may activate ERK1/2 in response to pro-inflammatory stimuli.

Diseases:
- Short-rib thoracic dysplasia (H02157)

Related pathways:
- Phosphatidylinositol signaling system; Cell cycle; p53 signaling pathway; Apoptosis; Wnt signaling pathway; TNF signaling pathway
